Citrate cycle (TCA cycle) - Bifidobacterium choerinum
KEGG pathway bcho00020
Organism: Bifidobacterium choerinum (Prokaryotes > Bacteria > Actinomycetota > Bifidobacterium)
The steps and any description are KEGG's general ones. This genome's genes are matched to them by orthology.
Class: Metabolism > Carbohydrate metabolism

## Citrate cycle, first carbon oxidation, oxaloacetate => 2-oxoglutarate (module M00010, complete in this genome)
1. Oxaloacetate + Acetyl-CoA <=> Citrate. Citrate + CoA <=> Acetyl-CoA + H2O + Oxaloacetate (R00351, EC 2.3.3.1). Catalysed by citrate synthase: BcFMB_05075.
2. Citrate <=> Isocitrate. Citrate <=> cis-Aconitate + H2O (R01325, EC 4.2.1.3). Catalysed by aconitate hydratase: BcFMB_08675. Then: Isocitrate <=> cis-Aconitate + H2O (R01900, EC 4.2.1.3). Catalysed by aconitate hydratase: BcFMB_08675. Alternatively: Citrate <=> Isocitrate (R01324, EC 4.2.1.3). Catalysed by aconitate hydratase: BcFMB_08675.
3. Isocitrate => 2-Oxoglutarate. Isocitrate + NADP+ <=> Oxalosuccinate + NADPH + H+ (R01899, EC 1.1.1.42). Catalysed by isocitrate dehydrogenase: BcFMB_07570. Then: Oxalosuccinate <=> 2-Oxoglutarate + CO2 (R00268, EC 1.1.1.42). Catalysed by isocitrate dehydrogenase: BcFMB_07570. Alternatively: Isocitrate + NADP+ <=> 2-Oxoglutarate + CO2 + NADPH + H+ (R00267, EC 1.1.1.42). Catalysed by isocitrate dehydrogenase: BcFMB_07570.

## Citrate cycle (TCA cycle, Krebs cycle) (module M00009, partly present)
1. Acetyl-CoA + Oxaloacetate <=> Citrate. Reaction R00351 (BcFMB_05075), as in step 1 of module M00010.
2. Citrate <=> Isocitrate. Reaction R01325 (BcFMB_08675), as in step 2 of module M00010. Then: Reaction R01900 (BcFMB_08675), as in step 2 of module M00010. Alternatively: Reaction R01324 (BcFMB_08675), as in step 2 of module M00010.
3. Isocitrate => 2-Oxoglutarate. Reaction R01899 (BcFMB_07570), as in step 3 of module M00010. Then: Reaction R00268 (BcFMB_07570), as in step 3 of module M00010. Alternatively: Reaction R00267 (BcFMB_07570), as in step 3 of module M00010.
4. 2-Oxoglutarate + Enzyme N6-(lipoyl)lysine => [Dihydrolipoyllysine-residue succinyltransferase] S-succinyldihydrolipoyllysine. Reaction R00621 then R03316 or R01700. No gene is listed for this step.
5. [Dihydrolipoyllysine-residue succinyltransferase] S-succinyldihydrolipoyllysine <=> Succinyl-CoA + Enzyme N6-(dihydrolipoyl)lysine. Reaction R02570. No gene is listed for this step.
6. Enzyme N6-(dihydrolipoyl)lysine <=> Enzyme N6-(lipoyl)lysine. Enzyme N6-(dihydrolipoyl)lysine + NAD+ <=> Enzyme N6-(lipoyl)lysine + NADH + H+ (R07618, EC 1.8.1.4). Catalysed by dihydrolipoyl dehydrogenase: BcFMB_05900.
7. Succinyl-CoA <=> Succinate. ATP + Succinate + CoA <=> ADP + Orthophosphate + Succinyl-CoA (R00405, EC 6.2.1.5). Catalysed by succinyl-CoA synthetase alpha subunit: BcFMB_07320; succinyl-CoA synthetase beta subunit: BcFMB_07315.
8. Succinate <=> Fumarate. Quinone + Succinate <=> Hydroquinone + Fumarate (R02164, EC 1.3.5.1). Catalysed by succinate dehydrogenase flavoprotein subunit: BcFMB_08290; succinate dehydrogenase iron-sulfur subunit: BcFMB_08295.
9. Fumarate <=> (S)-Malate. Reaction R01082. No gene is listed for this step.
10. (S)-Malate => Oxaloacetate. Reaction R00342 or R00361. No gene is listed for this step.

## Modules complete in this genome
Citrate cycle, first carbon oxidation, oxaloacetate => 2-oxoglutarate (M00010)
